# Lipoic acid metabolism - Mycolicibacterium arabiense
KEGG pathway marz00785
Organism: Mycolicibacterium arabiense (Prokaryotes > Bacteria > Actinomycetota > Mycolicibacterium)
The steps and any description are KEGG's general ones. This genome's genes are matched to them by orthology.
Class: Metabolism > Metabolism of cofactors and vitamins

Pyruvate oxidation, pyruvate => acetyl-CoA (module M00307, complete in this genome)
Step 1: Pyruvate + Thiamin diphosphate => 2-(alpha-Hydroxyethyl)thiamine diphosphate. Pyruvate + Thiamin diphosphate <=> 2-(alpha-Hydroxyethyl)thiamine diphosphate + CO2 (R00014, EC 1.2.4.1). Catalysed by pyruvate dehydrogenase E1 component: MARA_34510, aceE (MARA_61390).
Step 2: 2-(alpha-Hydroxyethyl)thiamine diphosphate + Enzyme N6-(lipoyl)lysine <=> [Dihydrolipoyllysine-residue acetyltransferase] S-acetyldihydrolipoyllysine + Thiamin diphosphate (R03270, EC 1.2.4.1). Catalysed by pyruvate dehydrogenase E1 component: MARA_34510, aceE.
Step 3: [Dihydrolipoyllysine-residue acetyltransferase] S-acetyldihydrolipoyllysine => Acetyl-CoA + Enzyme N6-(dihydrolipoyl)lysine. Acetyl-CoA + Enzyme N6-(dihydrolipoyl)lysine <=> CoA + [Dihydrolipoyllysine-residue acetyltransferase] S-acetyldihydrolipoyllysine (R02569, EC 2.3.1.12). Catalysed by pyruvate dehydrogenase E2 component (dihydrolipoyllysine-residue acetyltransferase): MARA_04830.
* Alternative to steps 1-3: Pyruvate => Acetyl-CoA. Pyruvate + CoA + NAD+ <=> Acetyl-CoA + CO2 + NADH + H+ (R00209, EC 1.2.1.104). Catalysed by pyruvate dehydrogenase E1 component: MARA_34510, aceE; dihydrolipoyl dehydrogenase: lpdA (MARA_31710); pyruvate dehydrogenase E2 component (dihydrolipoyllysine-residue acetyltransferase): MARA_04830.
Step 4: Enzyme N6-(dihydrolipoyl)lysine <=> Enzyme N6-(lipoyl)lysine. Enzyme N6-(dihydrolipoyl)lysine + NAD+ <=> Enzyme N6-(lipoyl)lysine + NADH + H+ (R07618, EC 1.8.1.4). Catalysed by dihydrolipoyl dehydrogenase: lpdA.

Lipoic acid biosynthesis, plants and bacteria, octanoyl-ACP => dihydrolipoyl-E2/H (module M00881, complete in this genome)
Step 1: Octanoyl-[acp] => [Lipoyl-carrier protein E2]-N6-octanoyl-L-lysine. Octanoyl-[acp] + Lipoyl-carrier protein E2 <=> [Lipoyl-carrier protein E2]-N6-octanoyl-L-lysine + Acyl-carrier protein (R12427, EC 2.3.1.181). Catalysed by lipoyl(octanoyl) transferase: lipB (MARA_04810).
Step 2: [Lipoyl-carrier protein E2]-N6-octanoyl-L-lysine => Enzyme N6-(dihydrolipoyl)lysine. [Lipoyl-carrier protein E2]-N6-octanoyl-L-lysine + [Fe-S] cluster scaffold protein carrying a [4Fe-4S]2+ cluster + 2 S-Adenosyl-L-methionine + 2 Reduced [2Fe-2S] ferredoxin + 8 H+ <=> Enzyme N6-(dihydrolipoyl)lysine + [Fe-S] cluster scaffold protein + 2 Hydrogen sulfide + 4 Fe2+ + 2 L-Methionine + 2 5'-Deoxyadenosine + 2 Oxidized [2Fe-2S] ferredoxin (R12423, EC 2.8.1.8). Catalysed by lipoyl synthase: lipA (MARA_04800).
Step 3: From the substrate of step 1: Octanoyl-[acp] => [Glycine cleavage system H]-N6-octanoyl-L-lysine. Octanoyl-[acp] + Glycine cleavage system H <=> [Glycine cleavage system H]-N6-octanoyl-L-lysine + Acyl-carrier protein (R12428, EC 2.3.1.181). Catalysed by lipoyl(octanoyl) transferase: lipB.
Step 4: [Glycine cleavage system H]-N6-octanoyl-L-lysine => Dihydrolipoylprotein. [Glycine cleavage system H]-N6-octanoyl-L-lysine + [Fe-S] cluster scaffold protein carrying a [4Fe-4S]2+ cluster + 2 S-Adenosyl-L-methionine + 2 Reduced [2Fe-2S] ferredoxin + 8 H+ <=> Dihydrolipoylprotein + [Fe-S] cluster scaffold protein + 2 Hydrogen sulfide + 4 Fe2+ + 2 L-Methionine + 2 5'-Deoxyadenosine + 2 Oxidized [2Fe-2S] ferredoxin (R12424, EC 2.8.1.8). Catalysed by lipoyl synthase: lipA.

Glycine cleavage system (module M00621, complete in this genome)
Step 1: Glycine + Lipoylprotein <=> [Protein]-S8-aminomethyldihydrolipoyllysine + CO2 (R03425, EC 1.4.4.2). Catalysed by glycine cleavage system P protein (glycine dehydrogenase): gcvP (MARA_09970).
Step 2: [Protein]-S8-aminomethyldihydrolipoyllysine + Tetrahydrofolate <=> Dihydrolipoylprotein + 5,10-Methylenetetrahydrofolate + Ammonia (R04125, EC 2.1.2.10). Catalysed by glycine cleavage system T protein (aminomethyltransferase): gcvT (MARA_04870).
Step 3: Dihydrolipoylprotein <=> Lipoylprotein. Dihydrolipoylprotein + NAD+ <=> Lipoylprotein + NADH + H+ (R03815, EC 1.8.1.4). Catalysed by dihydrolipoyl dehydrogenase: lpdA.
Step 4: From the substrate of step 2: Glycine + Tetrahydrofolate => Ammonia + 5,10-Methylenetetrahydrofolate. Glycine + Tetrahydrofolate + NAD+ <=> 5,10-Methylenetetrahydrofolate + Ammonia + CO2 + NADH + H+ (R01221, EC 1.4.1.27). Catalysed by glycine cleavage system P protein (glycine dehydrogenase): gcvP; dihydrolipoyl dehydrogenase: lpdA; glycine cleavage system T protein (aminomethyltransferase): gcvT; glycine cleavage system H protein: gcvH (MARA_10020).

Further reactions
* 2-Oxoglutarate + Thiamin diphosphate => 3-Carboxy-1-hydroxypropyl-ThPP. 2-Oxoglutarate + Thiamin diphosphate <=> 3-Carboxy-1-hydroxypropyl-ThPP + CO2 (R00621, EC 1.2.4.2). Catalysed by multifunctional 2-oxoglutarate metabolism enzyme: kgd (MARA_55700).
* 3-Carboxy-1-hydroxypropyl-ThPP + Enzyme N6-(lipoyl)lysine <=> [Dihydrolipoyllysine-residue succinyltransferase] S-succinyldihydrolipoyllysine + Thiamin diphosphate (R03316, EC 1.2.4.2). Catalysed by multifunctional 2-oxoglutarate metabolism enzyme: kgd.
* Links Thiamin diphosphate + 3-Methyl-2-oxobutanoic acid and 2-Methyl-1-hydroxypropyl-ThPP. 3-Methyl-2-oxobutanoic acid + Thiamin diphosphate <=> 2-Methyl-1-hydroxypropyl-ThPP + CO2 (R07599, EC 1.2.4.4). Catalysed by 2-oxoisovalerate dehydrogenase E1 component: MARA_16670.
* Links 2-Methyl-1-hydroxypropyl-ThPP + Enzyme N6-(lipoyl)lysine and Thiamin diphosphate + [Dihydrolipoyllysine-residue (2-methylpropanoyl)transferase] S-(2-methylpropanoyl)dihydrolipoyllysine. 2-Methyl-1-hydroxypropyl-ThPP + Enzyme N6-(lipoyl)lysine <=> [Dihydrolipoyllysine-residue (2-methylpropanoyl)transferase] S-(2-methylpropanoyl)dihydrolipoyllysine + Thiamin diphosphate (R07600, EC 1.2.4.4). Catalysed by 2-oxoisovalerate dehydrogenase E1 component: MARA_16670.
* Links Thiamin diphosphate + 4-Methyl-2-oxopentanoate and 3-Methyl-1-hydroxybutyl-ThPP. 4-Methyl-2-oxopentanoate + Thiamin diphosphate <=> 3-Methyl-1-hydroxybutyl-ThPP + CO2 (R07601, EC 1.2.4.4). Catalysed by 2-oxoisovalerate dehydrogenase E1 component: MARA_16670.
* Links 3-Methyl-1-hydroxybutyl-ThPP + Enzyme N6-(lipoyl)lysine and Thiamin diphosphate + [Dihydrolipoyllysine-residue (2-methylpropanoyl)transferase] S-(3-methylbutanoyl)dihydrolipoyllysine. 3-Methyl-1-hydroxybutyl-ThPP + Enzyme N6-(lipoyl)lysine <=> [Dihydrolipoyllysine-residue (2-methylpropanoyl)transferase] S-(3-methylbutanoyl)dihydrolipoyllysine + Thiamin diphosphate (R07602, EC 1.2.4.4). Catalysed by 2-oxoisovalerate dehydrogenase E1 component: MARA_16670.
* Links Thiamin diphosphate + (S)-3-Methyl-2-oxopentanoic acid and 2-Methyl-1-hydroxybutyl-ThPP. (S)-3-Methyl-2-oxopentanoic acid + Thiamin diphosphate <=> 2-Methyl-1-hydroxybutyl-ThPP + CO2 (R07603, EC 1.2.4.4). Catalysed by 2-oxoisovalerate dehydrogenase E1 component: MARA_16670.
* Links 2-Methyl-1-hydroxybutyl-ThPP + Enzyme N6-(lipoyl)lysine and Thiamin diphosphate + [Dihydrolipoyllysine-residue (2-methylpropanoyl)transferase] S-(2-methylbutanoyl)dihydrolipoyllysine. 2-Methyl-1-hydroxybutyl-ThPP + Enzyme N6-(lipoyl)lysine <=> [Dihydrolipoyllysine-residue (2-methylpropanoyl)transferase] S-(2-methylbutanoyl)dihydrolipoyllysine + Thiamin diphosphate (R07604, EC 1.2.4.4). Catalysed by 2-oxoisovalerate dehydrogenase E1 component: MARA_16670.
* [Dihydrolipoyllysine-residue succinyltransferase] S-succinyldihydrolipoyllysine => Succinyl-CoA + Enzyme N6-(dihydrolipoyl)lysine. Succinyl-CoA + Enzyme N6-(dihydrolipoyl)lysine <=> CoA + [Dihydrolipoyllysine-residue succinyltransferase] S-succinyldihydrolipoyllysine (R02570, EC 2.3.1.61). Catalysed by multifunctional 2-oxoglutarate metabolism enzyme: kgd.

Modules complete in this genome
* Glycine cleavage system (M00621)
* Pyruvate oxidation, pyruvate => acetyl-CoA (M00307)
* Lipoic acid biosynthesis, plants and bacteria, octanoyl-ACP => dihydrolipoyl-E2/H (M00881)
